Chlorella_variabilis_iAJ526 (ankueken/Upstream_Algorithm): Glyoxylate metabolism
Organism: Chlorella variabilis
3 reactions and 3 genes.

reaction | equation | compartment | EC | gene rule | PMID
Glycerate dehydrogenase | Glycerate + NADP ⇌ H+ + Hydroxypyruvate + NADPH | cytosol | - | CHLNCDRAFT_33616 | -
Formate--tetrahydrofolate ligase | ATP + Formate + Tetrahydrofolate → 10 Formyltetrahydrofolate + ADP + Phosphate | cytosol | - | CRv4_Au5.s13.g4386.t1 | -
(FeFe)-hydrogenase, chloroplast | 2 Reducedferredoxin ⇌ 2 Oxidizedferredoxin + 2 H+ + H2 | chloroplast | 1.12.7.2, 1.12.99.- | HYDA1 | -